Regulon: Tp7g19420 targets
Species: Thellungiella parvula
Database: PlantRegMap
Method: promoter motif matches that lie in conserved elements or pass the FunTFBS conservation filter

Targets with a functional binding site (FunTFBS) (23):
Tp5g02340, Tp3g32340, Tp4g24720, Tp3g30120, Tp1g18980, Tp6g00070, Tp6g37230, Tp4g26990, Tp5g35260, Tp7g28680, Tp7g25370, Tp2g07460, Tp4g18200, Tp1g08080, Tp6g27330, Tp2g01310, Tp4g13050, Tp7g30700, Tp7g35120, Tp7g21560, Tp1g19680, Tp5g24120, Tp6g29290

Targets with a motif in a conserved element (72):
Tp7g28230, Tp6g26770, Tp2g28550, Tp6g00790, Tp5g14280, Tp4g23470, Tp7g21590, Tp1g12460, Tp7g09370, Tp6g28080, Tp4g04810, Tp3g32400, Tp3g14800, Tp5g03530, Tp7g19990, Tp2g28520, Tp3g00920, Tp4g05700, Tp1g40550, Tp2g04690, Tp6g13910, Tp6g30990, Tp4g23000, Tp1g20520, Tp1g13180,
Tp7g21890, Tp4g28320, Tp3g20070, Tp2g17020, Tp4g18190, Tp1g15370, Tp3g08700, Tp1g41150, Tp5g00820, Tp6g38160, Tp4g00290, Tp7g31220, Tp7g18200, Tp1g40380, Tp5g12700, Tp5g07040, Tp4g04680, Tp2g12040, Tp7g25740, Tp7g13090, Tp4g29210, Tp6g02340, Tp6g28070, Tp2g27840, Tp3g32710,
Tp6g03120, Tp4g20890, Tp3g24920, Tp5g30320, Tp7g12750, Tp3g00580, Tp3g22700, Tp3g15990, Tp3g05800, Tp1g20870, Tp1g28070, Tp6g18910, Tp1g23830, Tp3g33740, Tp5g29170, Tp6g39890, Tp1g27150, Tp7g23600, Tp2g07790, Tp6g28910, Tp2g23890, Tp6g34180
